Path2Models BMID000000140496: Purine metabolism
Organism: Ciona intestinalis
86 reactions and 98 genes.
The model assigns no subsystems; reactions are grouped by the KEGG pathway of their KEGG reaction, so a group may be only a fragment of its pathway. Arrows are two-way because the pipeline did not curate directions.

- pyruvate + ATP <-> H(+) + ADP + phosphoenolpyruvate in the intracellular. ATP:pyruvate 2-O-phosphotransferase (EC 2.7.1.40), encoded by LOC100180014 or ci-ndk/dm44 or ci-ndk/dpy26 or LOC100181679. KEGG R00200.
- H(+) + pyruvate + GTP <-> H(+) + GDP(2-) + phosphoenolpyruvate in the intracellular. GTP:pyruvate 2-O-phosphotransferase (EC 2.7.1.40), encoded by LOC100180014 or ci-ndk/dm44 or ci-ndk/dpy26 or LOC100181679. KEGG R00430.
- thioredoxin + GDP(2-) <-> thioredoxin disulfide + H2O + dGDP in the intracellular. 2'-Deoxyguanosine 5'-diphosphate:oxidized-thioredoxin 2'-oxidoreductase (EC 1.17.4.1), encoded by LOC100175066 or LOC100183856. KEGG R02019.
- H(+) + ATP + dGDP <-> dGTP(3-) + ADP in the intracellular. ATP:dGDP phosphotransferase (EC 2.7.4.6), encoded by ci-ndk/dm44 or ci-ndk/dpy26 or LOC100181679 or LOC100180014. KEGG R01857.
- diphosphate(3-) + DNA <-> dGTP(3-) + DNA in the intracellular. Deoxyguanosine 5'-triphosphate:DNA deoxynucleotidyltransferase (DNA-directed) (EC 2.7.7.7), encoded by cbf-2 or LOC100175682 or LOC100175840 or LOC100176054 or LOC100178968 or 100179904 or LOC100180075 or LOC100180177 or LOC100180983 or LOC100181367 or LOC100182528 or LOC100184358 or LOC100179190 or LOC100183131 or LOC100183944. KEGG R00376.
- H2O + dGTP(3-) <-> H(+) + diphosphate(3-) + dGMP(2-) in the intracellular. 2'-Deoxyguanosine 5'-triphosphate diphosphohydrolase (EC 3.5.4.25, 3.6.1.-, 3.6.1.19, 3.6.1.23, 3.6.1.55, 3.6.1.56), encoded by LOC100180887. KEGG R01855.
- H2O + dGMP(2-) <-> 2'-deoxyguanosine + phosphate in the intracellular. 2'-Deoxyguanosine 5'-monophosphate phosphohydrolase (EC 3.1.3.2, 3.1.3.31, 3.1.3.5, 3.1.3.6, 3.6.1.11), encoded by LOC100183021 or LOC100184046 or LOC100185509. KEGG R01968.
- guanine + 2-deoxy-alpha-D-ribose 1-phosphate(2-) <-> 2'-deoxyguanosine + phosphate in the intracellular. Deoxyguanosine:orthophosphate ribosyltransferase (EC 2.4.2.1, 2.4.2.4), encoded by LOC100179264. KEGG R01969.
- H(+) + dGMP(2-) + ADP <-> ATP + 2'-deoxyguanosine in the intracellular. ATP:deoxyguanosine 5'-phosphotransferase (EC 2.7.1.113, 2.7.1.74), encoded by LOC100183021 or LOC100184046 or LOC100185509. KEGG R01967.
- H2O + L-glutamine zwitterion + 5-phosphoribosyl diphosphate <-> diphosphate(3-) + 5-phosphonato-D-ribosylaminium(1-) + L-glutamate in the intracellular. 5-phosphoribosylamine:diphosphate phospho-alpha-D-ribosyltransferase (glutamate-amidating) (EC 2.4.2.14), encoded by LOC100179384. KEGG R01072.
- H2O + 5'-xanthylate(2-) + ATP + L-glutamine zwitterion <-> 2 H(+) + diphosphate(3-) + GMP(3-) + AMP + L-glutamate in the intracellular. Xanthosine-5'-phosphate:L-glutamine amido-ligase (AMP-forming) (EC 6.3.4.1, 6.3.5.2), encoded by LOC100176897. KEGG R01231.
- H2O + ATP + L-glutamine zwitterion + N(2)-formyl-N(1)-(5-phospho-D-ribosyl)glycinamide(2-) <-> H(+) + 2-(Formamido)-N1-(5-prime-phosphoribosyl)acetamidine + ADP + L-glutamate + phosphate in the intracellular. 5'-Phosphoribosylformylglycinamide:L-glutamine amido-ligase (ADP-forming) (EC 6.3.5.3), encoded by LOC100184530. KEGG R04463.
- H(+) + ATP + 2-(Formamido)-N1-(5-prime-phosphoribosyl)acetamidine <-> H(+) + 5-amino-1-(5-phosphonato-D-ribosyl)imidazol-3-ium + ADP + phosphate in the intracellular. 2-(Formamido)-N1-(5-phosphoribosyl)acetamidine cyclo-ligase (ADP-forming) (EC 6.3.3.1), encoded by LOC100177674. KEGG R04208.
- 2 H(+) + 5-amino-1-(5-phosphonato-D-ribosyl)imidazole-4-carboxylate <-> CO(2) + 5-amino-1-(5-phosphonato-D-ribosyl)imidazol-3-ium in the intracellular. 1-(5-phospho-D-ribosyl)-5-amino-4-imidazolecarboxylate carboxy-lyase (EC 4.1.1.21), encoded by LOC100177417. KEGG R04209.
- 2 H(+) + GMP(3-) + NADPH <-> IMP(2-) + NH4(+) + NADP(+) in the intracellular. inosine-5'-phosphate:NADP+ oxidoreductase (aminating) (EC 1.6.6.8, 1.7.1.7), encoded by LOC100182436. KEGG R01134.
- H(+) + IMP(2-) + L-aspartate(1-) + GTP <-> 2 H(+) + GDP(2-) + N(6)-(1,2-dicarboxylatoethyl)-AMP(4-) + phosphate in the intracellular. IMP:L-aspartate ligase (GDP-forming) (EC 6.3.4.4), encoded by 100177939. KEGG R01135.
- AMP + fumarate(2-) <-> N(6)-(1,2-dicarboxylatoethyl)-AMP(4-) in the intracellular. N6-(1,2-dicarboxyethyl)AMP AMP-lyase (fumarate-forming) (EC 4.3.2.2), encoded by LOC100185075. KEGG R01083.
- H2O + GDP(2-) <-> H(+) + GMP(3-) + phosphate in the intracellular. GDP phosphohydrolase (EC 3.6.1.42, 3.6.1.5, 3.6.1.6), encoded by LOC100181442 or LOC100181727. KEGG R00328.
- 2 H(+) + diphosphate(3-) + GMP(3-) + AMP <-> NH4(+) + 5'-xanthylate(2-) + ATP in the intracellular. Xanthosine-5'-phosphate:ammonia ligase (AMP-forming) (EC 6.3.4.1, 6.3.5.2), encoded by LOC100176897. KEGG R01230.
- H(+) + AMP + H2O <-> IMP(2-) + NH4(+) in the intracellular. AMP aminohydrolase (EC 3.5.4.17, 3.5.4.6), encoded by LOC100181582. KEGG R00181.
- inosine + phosphate <-> IMP(2-) + H2O in the intracellular. Inosine 5'-monophosphate phosphohydrolase (EC 3.1.3.1, 3.1.3.31, 3.1.3.5), encoded by LOC100183021 or LOC100184046 or LOC100185509. KEGG R01126.
- H(+) + NADH(2-) + 5'-xanthylate(2-) <-> IMP(2-) + H2O + NAD(+) in the intracellular. IMP:NAD+ oxidoreductase (EC 1.1.1.205), encoded by LOC100178866. KEGG R01130.
- hypoxanthine + 5-phosphoribosyl diphosphate <-> diphosphate(3-) + IMP(2-) in the intracellular. IMP:diphosphate phospho-D-ribosyltransferase (EC 2.4.2.8), encoded by LOC100181600. KEGG R01132.
- H2O + ITP(3-) <-> H(+) + diphosphate(3-) + IMP(2-) in the intracellular. Inosine 5'-triphosphate pyrophosphohydrolase (EC 3.6.1.-, 3.6.1.19, 3.6.1.8), encoded by LOC100180887. KEGG R00720.
- H2O + IDP <-> H(+) + IMP(2-) + phosphate in the intracellular. IDP phosphohydrolase (EC 3.1.3.2, 3.1.3.31, 3.6.1.15, 3.6.1.42, 3.6.1.5, 3.6.1.6, 3.6.1.9, 3.6.4.9), encoded by LOC100181442 or LOC100181727 or LOC100175348 or LOC100177159. KEGG R00961.
- IMP(2-) + H2O <-> 5-formamido-1-(5-phospho-D-ribosyl)imidazole-4-carboxamide(2-) in the intracellular. IMP 1,2-hydrolase (decyclizing) (EC 2.1.2.3, 3.5.4.10), encoded by LOC100178564. KEGG R01127.
- 10-formyltetrahydrofolate(2-) + 5-amino-1-(5-phospho-D-ribosyl)imidazole-4-carboxamide(2-) <-> 5-formamido-1-(5-phospho-D-ribosyl)imidazole-4-carboxamide(2-) + (6S)-5,6,7,8-tetrahydrofolate in the intracellular. 10-Formyltetrahydrofolate:5'-phosphoribosyl-5-amino-4-imidazolecarboxamide formyltransferase (EC 2.1.2.3), encoded by LOC100178564 or LOC100177674 or LOC100185664. KEGG R04560.
- ATP + 5-amino-1-(5-phospho-D-ribosyl)imidazole-4-carboxamide(2-) + formate <-> 5-formamido-1-(5-phospho-D-ribosyl)imidazole-4-carboxamide(2-) + ADP + phosphate in the intracellular. 5-formaminoimidazole-4-carboxamide-1-beta-D-ribofuranosyl 5'-monophosphate synthetase (EC 6.3.4.-), encoded by LOC100178564. KEGG R06975.
- H(+) + N(2)-formyl-N(1)-(5-phospho-D-ribosyl)glycinamide(2-) + (6S)-5,6,7,8-tetrahydrofolate <-> 10-formyltetrahydrofolate(2-) + N(1)-(5-phospho-D-ribosyl)glycinamide(1-) in the intracellular. 10-Formyltetrahydrofolate:5'-phosphoribosylglycinamide formyltransferase (EC 2.1.2.2), encoded by LOC100177674 or LOC100178564 or LOC100185664. KEGG R04325.
- H(+) + N(1)-(5-phospho-D-ribosyl)glycinamide(1-) + ADP + phosphate <-> glycine + ATP + 5-phosphonato-D-ribosylaminium(1-) in the intracellular. 5-Phospho-D-ribosylamine:glycine ligase (ADP-forming) (EC 6.3.4.13), encoded by LOC100177674. KEGG R04144.
- hypoxanthine + D-ribose 5-phosphate <-> IMP(2-) + H2O in the intracellular. 5'-Inosinate phosphoribohydrolase (EC 3.2.2.12), encoded by LOC100181600. KEGG R01128.
- ATP <-> diphosphate(3-) + 3',5'-cyclic AMP(1-) in the intracellular. ATP diphosphate-lyase (cyclizing; 3',5'-cyclic-AMP-forming) (EC 4.6.1.1), encoded by LOC100176999 or LOC100181005 or LOC778532. KEGG R00089.
- H2O + 3',5'-cyclic AMP(1-) <-> H(+) + AMP in the intracellular. adenosine 3',5'-phosphate 5'-nucleotidohydrolase (EC 3.1.4.17, 3.1.4.53), encoded by LOC100183295 or 100184573 or LOC100186599 or LOC100187433. KEGG R00191.
- ATP + A 3'-phosphopolynucleotide <-> diphosphate(3-) + A 3'-phosphopolynucleotide in the intracellular. ATP:polynucleotide adenylyltransferase (EC 2.7.7.19, 2.7.7.48, 2.7.7.6), encoded by LOC100175086 or 100175405 or LOC100177395 or LOC100177778 or LOC100178200 or LOC100178283 or LOC100178608 or 100180979 or LOC100181260 or LOC100181341 or LOC100181417 or 100181553 or LOC100181952 or LOC100182759 or LOC100182874 or LOC100182884 or LOC100183232 or LOC100183393 or LOC100184400 or LOC100186418 or LOC100186818 or LOC100187206 or polr3k. KEGG R00435.
- A 3'-phosphopolynucleotide + GTP <-> diphosphate(3-) + A 3'-phosphopolynucleotide in the intracellular. GTP:RNA guanylyltransferase (DNA-directed) (EC 2.7.7.48, 2.7.7.6), encoded by LOC100175086 or 100175405 or LOC100177395 or LOC100177778 or LOC100178200 or LOC100178283 or LOC100178608 or 100180979 or LOC100181260 or LOC100181341 or LOC100181417 or 100181553 or LOC100181952 or LOC100182759 or LOC100182874 or LOC100182884 or LOC100183232 or LOC100183393 or LOC100184400 or LOC100186418 or LOC100186818 or LOC100187206 or polr3k. KEGG R00441.
- diphosphate(3-) + DNA <-> dATP + DNA in the intracellular. Deoxyadenosine 5'-triphosphate:DNA deoxynucleotidyltransferase (DNA-directed) (EC 2.7.7.7), encoded by cbf-2 or LOC100175682 or LOC100175840 or LOC100176054 or LOC100178968 or 100179904 or LOC100180075 or LOC100180177 or LOC100180983 or LOC100181367 or LOC100182528 or LOC100184358 or LOC100179190 or LOC100183131 or LOC100183944. KEGG R00375.
- ATP + dADP <-> dATP + ADP in the intracellular. ATP:dADP phosphotransferase (EC 2.7.4.6), encoded by ci-ndk/dm44 or ci-ndk/dpy26 or LOC100181679 or LOC100180014. KEGG R01137.
- pyruvate + dATP <-> H(+) + dADP + phosphoenolpyruvate in the intracellular. dATP:pyruvate 2-O-phosphotransferase (EC 2.7.1.40), encoded by LOC100180014 or ci-ndk/dm44 or ci-ndk/dpy26 or LOC100181679. KEGG R01138.
- thioredoxin + ADP <-> thioredoxin disulfide + H2O + dADP in the intracellular. 2'-Deoxyadenosine 5'-diphosphate:oxidized-thioredoxin 2'-oxidoreductase (EC 1.17.4.1), encoded by LOC100175066 or LOC100183856. KEGG R02017.
- dADP + ADP <-> ATP + dAMP in the intracellular. ATP:dAMP phosphotransferase (EC 2.7.4.11, 2.7.4.3), encoded by LOC100181027 or LOC100182227 or LOC100183643. KEGG R01547.
- H2O + dAMP <-> 2'-deoxyadenosine + phosphate in the intracellular. 2'-Deoxyadenosine 5'-monophosphate phosphohydrolase (EC 3.1.3.5), encoded by LOC100183021 or LOC100184046 or LOC100185509. KEGG R02088.
- H(+) + H2O + 2'-deoxyadenosine <-> NH4(+) + 2'-deoxyinosine in the intracellular. Deoxyadenosine aminohydrolase (EC 3.5.4.17, 3.5.4.4), encoded by LOC100184870 or LOC100185007. KEGG R02556.
- hypoxanthine + 2-deoxy-alpha-D-ribose 1-phosphate(2-) <-> phosphate + 2'-deoxyinosine in the intracellular. Deoxyinosine:orthophosphate ribosyltransferase (EC 2.4.2.1, 2.4.2.4), encoded by LOC100179264. KEGG R02748.
- H(+) + H2O + adenosine <-> NH4(+) + inosine in the intracellular. Adenosine aminohydrolase (EC 3.5.4.4), encoded by LOC100184870 or LOC100185007. KEGG R01560.
- hypoxanthine + alpha-D-ribose 1-phosphate(2-) <-> inosine + phosphate in the intracellular. inosine:phosphate alpha-D-ribosyltransferase (EC 2.4.2.1, 2.4.2.15, 2.4.2.44), encoded by LOC100179264. KEGG R01863.
- adenine + 2-deoxy-alpha-D-ribose 1-phosphate(2-) <-> 2'-deoxyadenosine + phosphate in the intracellular. Deoxyadenosine:orthophosphate ribosyltransferase (EC 2.4.2.1, 2.4.2.4), encoded by LOC100179264. KEGG R02557.
- H(+) + dAMP + ADP <-> ATP + 2'-deoxyadenosine in the intracellular. ATP:deoxyadenosine 5'-phosphotransferase (EC 2.7.1.74, 2.7.1.76), encoded by LOC100183021 or LOC100184046 or LOC100185509. KEGG R02089.
- pyruvate + dGTP(3-) <-> H(+) + dGDP + phosphoenolpyruvate in the intracellular. dGTP:pyruvate 2-O-phosphotransferase (EC 2.7.1.40), encoded by LOC100180014 or ci-ndk/dm44 or ci-ndk/dpy26 or LOC100181679. KEGG R01858.
- adenine + 5-phosphoribosyl diphosphate <-> diphosphate(3-) + AMP in the intracellular. AMP:diphosphate phospho-D-ribosyltransferase (EC 2.4.2.7, 2.4.2.8), encoded by LOC100186031. KEGG R00190.
- 9H-xanthine + 5-phosphoribosyl diphosphate <-> diphosphate(3-) + 5'-xanthylate(2-) in the intracellular. XMP:pyrophosphate phosphoribosyltransferase (EC 2.4.2.22, 2.4.2.8), encoded by LOC100181600. KEGG R02142.
- guanine + 5-phosphoribosyl diphosphate <-> diphosphate(3-) + GMP(3-) in the intracellular. GMP:diphosphate 5-phospho-alpha-D-ribosyltransferase (EC 2.4.2.22, 2.4.2.7, 2.4.2.8), encoded by LOC100181600 or LOC100186031. KEGG R01229.
- guanosine + phosphate <-> GMP(3-) + H2O in the intracellular. Guanosine 5'-monophosphate phosphohydrolase (EC 3.1.3.1, 3.1.3.2, 3.1.3.25, 3.1.3.31, 3.1.3.5, 3.1.3.6, 3.6.1.11), encoded by LOC100183021 or LOC100184046 or LOC100185509. KEGG R01227.
- H2O + 3',5'-cyclic GMP(1-) <-> H(+) + GMP(3-) in the intracellular. Guanosine 3',5'-cyclic phosphate 5'-nucleotidohydrolase (EC 3.1.4.17, 3.1.4.35), encoded by LOC100183295 or LOC100184226 or 100184573 or LOC100186599 or LOC100187433 or pdedelta. KEGG R01234.
- H2O + GTP <-> H(+) + diphosphate(3-) + GMP(3-) in the intracellular. GTP diphosphohydrolase (diphosphate-forming) (EC 3.5.4.25, 3.6.1.19, 3.6.1.55, 3.6.1.8, 3.6.1.9), encoded by LOC100180887. KEGG R00426.
- H(+) + guanosine 3',5'-bis(diphosphate) + H2O <-> diphosphate(3-) + GDP(2-) in the intracellular. guanosine-3',5'-bis(diphosphate) 3'-diphosphohydrolase (EC 3.1.7.2), encoded by LOC100186488. KEGG R00336.
- H(+) + GTP + ADP <-> ATP + GDP(2-) in the intracellular. ATP:GDP phosphotransferase (EC 2.7.4.6, 2.7.4.8), encoded by ci-ndk/dm44 or ci-ndk/dpy26 or LOC100181679 or LOC100180014. KEGG R00330.
- diphosphate(3-) + 3',5'-cyclic GMP(1-) <-> GTP in the intracellular. GTP diphosphate-lyase (cyclizing; 3',5'-cyclic-GMP-forming) (EC 4.6.1.1, 4.6.1.2), encoded by LOC100177156 or LOC100178308 or LOC100178591 or LOC100176999 or LOC100181005 or LOC778532. KEGG R00434.
- H(+) + ATP + sulfate <-> diphosphate(3-) + adenosine 5'-phosphosulfate in the intracellular. ATP:sulfate adenylyltransferase (EC 2.7.7.4), encoded by asak. KEGG R00529.
- H(+) + 3'-phosphoadenosine-5'-phosphosulfate + ADP <-> adenosine 5'-phosphosulfate + ATP in the intracellular. ATP:adenylylsulfate 3'-phosphotransferase (EC 2.7.1.25), encoded by asak or LOC100178124 or LOC100183137. KEGG R00509.
- H(+) + diphosphate(3-) + 5'-xanthylate(2-) <-> XTP(3-) + H2O in the intracellular. XTP pyrophosphohydrolase (EC 3.6.1.-, 3.6.1.19), encoded by LOC100180887. KEGG R02720.
- dITP + H2O <-> H(+) + diphosphate(3-) + dIMP in the intracellular. 2'-Deoxyinosine-5'-triphosphate pyrophosphohydrolase (EC 3.6.1.-, 3.6.1.19), encoded by LOC100180887. KEGG R03531.
- dIDP + H2O <-> dIMP + phosphate in the intracellular. dIDP + H2O <=> 2'-Deoxyinosine 5'-phosphate + Orthophosphate (EC 3.6.1.64), encoded by LOC100175348 or LOC100177159. KEGG R10235.
- 5-phosphoribosyl diphosphate + 5-amino-4-imidazolecarboxyamide <-> diphosphate(3-) + 5-amino-1-(5-phospho-D-ribosyl)imidazole-4-carboxamide(2-) in the intracellular. 1-(5'-Phosphoribosyl)-5-amino-4-imidazolecarboxamide:pyrophosphate phosphoribosyltransferase (EC 2.4.2.7), encoded by LOC100186031. KEGG R04378.
- (2S)-2-[5-amino-1-(5-O-phosphonato-beta-D-ribosyl)imidazole-4-carboxamido]succinate <-> 5-amino-1-(5-phospho-D-ribosyl)imidazole-4-carboxamide(2-) + fumarate(2-) in the intracellular. 1-(5'-Phosphoribosyl)-5-amino-4-(N-succinocarboxamide)-imidazole AMP-lyase (EC 4.3.2.2), encoded by LOC100185075. KEGG R04559.
- H2O + 5'-xanthylate(2-) <-> xanthosine + phosphate in the intracellular. Xanthosine 5'-phosphate phosphohydrolase (EC 3.1.3.5), encoded by LOC100183021 or LOC100184046 or LOC100185509. KEGG R02719.
- 9H-xanthine + alpha-D-ribose 1-phosphate(2-) <-> xanthosine + phosphate in the intracellular. Xanthosine:orthophosphate ribosyltransferase (EC 2.4.2.-, 2.4.2.1), encoded by LOC100179264. KEGG R02297.
- H2O + hypoxanthine + NAD(+) <-> H(+) + NADH(2-) + 9H-xanthine in the intracellular. hypoxanthine:NAD+ oxidoreductase (EC 1.1.1.204, 1.17.1.4), encoded by LOC100181350. KEGG R01768.
- H(+) + NADH(2-) + 7,9-dihydro-1H-purine-2,6,8(3H)-trione <-> 9H-xanthine + H2O + NAD(+) in the intracellular. xanthine:NAD+ oxidoreductase (EC 1.1.1.204, 1.17.1.4), encoded by LOC100181350. KEGG R02103.
- hydrogen peroxide + 7,9-dihydro-1H-purine-2,6,8(3H)-trione <-> 9H-xanthine + H2O + dioxygen in the intracellular. Xanthine:oxygen oxidoreductase (EC 1.17.3.2), encoded by LOC100181350. KEGG R02107.
- H2O + hypoxanthine + dioxygen <-> 9H-xanthine + hydrogen peroxide in the intracellular. Hypoxanthine:oxygen oxidoreductase (EC 1.17.1.4, 1.17.3.2, 1.2.3.11), encoded by LOC100181350. KEGG R01769.
- H(+) + AMP + 5-phosphoribosyl diphosphate <-> ATP + D-ribose 5-phosphate in the intracellular. ATP:D-ribose-5-phosphate diphosphotransferase (EC 2.7.6.1), encoded by LOC100176771. KEGG R01049.
- alpha-D-ribose 1-phosphate(2-) <-> D-ribose 5-phosphate in the intracellular. D-Ribose 1,5-phosphomutase (EC 5.4.2.2, 5.4.2.7), encoded by LOC100185650 or LOC100178660. KEGG R01057.
- H2O + ADP-D-ribose <-> 2 H(+) + AMP + D-ribose 5-phosphate in the intracellular. ADP-ribose ribophosphohydrolase (EC 3.6.1.-, 3.6.1.13, 3.6.1.21, 3.6.1.53), encoded by LOC100182201. KEGG R01054.
- H(+) + (2S)-2-[5-amino-1-(5-O-phosphonato-beta-D-ribosyl)imidazole-4-carboxamido]succinate + ADP + phosphate <-> ATP + L-aspartate(1-) + 5-amino-1-(5-phosphonato-D-ribosyl)imidazole-4-carboxylate in the intracellular. 1-(5-Phosphoribosyl)-5-amino-4-carboxyimidazole:L-aspartate ligase (ADP-forming) (EC 6.3.2.6), encoded by LOC100177417. KEGG R04591.
- ATP + ADP <-> ATP + ADP in the intracellular. ATP:ADP phosphatransferase (EC 2.4.2.12, 2.7.4.6, 3.6.4.10), encoded by ci-ndk/dm44 or ci-ndk/dpy26 or LOC100181679 or LOC100180014. KEGG R00124.
- AMP + ATP <-> 2 ADP in the intracellular. ATP:AMP phosphotransferase (EC 2.7.4.3), encoded by LOC100181027 or LOC100182227 or LOC100183643. KEGG R00127.
- H(+) + AMP + ADP <-> adenosine + ATP in the intracellular. ATP:adenosine 5'-phosphotransferase (EC 2.7.1.20, 2.7.1.74), encoded by LOC100175447 or LOC100184470 or LOC100183021 or LOC100184046 or LOC100185509. KEGG R00185.
- adenosine + phosphate <-> AMP + H2O in the intracellular. Adenosine 5'-monophosphate phosphohydrolase (EC 3.1.3.1, 3.1.3.2, 3.1.3.31, 3.1.3.5, 3.1.3.6, 3.6.1.11, 3.6.1.5, 3.6.1.9), encoded by LOC100183021 or LOC100184046 or LOC100185509 or LOC100175447 or LOC100184470. KEGG R00183.
- adenosine + phosphate <-> adenine + alpha-D-ribose 1-phosphate(2-) in the intracellular. Adenosine:phosphate alpha-D-ribosyltransferase (EC 2.4.2.1, 2.4.2.28), encoded by LOC100179264. KEGG R01561.
- H2O + adenosine <-> adenine + beta-D-ribose in the intracellular. Adenosine ribohydrolase (EC 3.2.2.1, 3.2.2.7, 3.2.2.8), encoded by LOC100179264. KEGG R01245.
- guanine + alpha-D-ribose 1-phosphate(2-) <-> guanosine + phosphate in the intracellular. guanosine:phosphate alpha-D-ribosyltransferase (EC 2.4.2.1, 2.4.2.15), encoded by LOC100179264. KEGG R02147.
- H(+) + ATP + IDP <-> ITP(3-) + ADP in the intracellular. ATP:IDP phosphotransferase (EC 2.7.4.6), encoded by ci-ndk/dm44 or ci-ndk/dpy26 or LOC100181679. KEGG R00722.
- 2 H(+) + guanosine 3',5'-bis(diphosphate) + phosphate <-> H(+) + guanosine 3'-diphosphate 5'-triphosphate + H2O in the intracellular. guanosine 3'-diphosphate 5'-triphosphate 5'-phosphohydrolase (EC 3.6.1.11, 3.6.1.40), encoded by LOC100183243. KEGG R03409.
- H2O + 3'-phosphoadenosine-5'-phosphosulfate <-> 2 H(+) + adenosine 3',5'-bisphosphate + sulfate in the intracellular. 3'-phosphoadenylyl-sulfate sulfohydrolase (EC 2.8.2.-, 3.6.1.9, 3.6.2.2), encoded by LOC100175017. KEGG R00507.
- dIDP + ATP <-> dITP + ADP in the intracellular. ATP:dIDP phosphotransferase (EC 2.7.4.6), encoded by ci-ndk/dm44 or ci-ndk/dpy26 or LOC100181679. KEGG R03530.
- H2O + P(1),P(3)-bis(5'-adenosyl) triphosphate(4-) <-> 2 H(+) + AMP + ADP in the intracellular. P1,P3-bis(5'-adenosyl)-triphosphate adenylohydrolase (EC 3.6.1.29), encoded by LOC100175152. KEGG R00187.